One subsystem of AGORA2 Virgibacillus massiliensis MGYG HGUT 01470, a genome-scale metabolic model of Virgibacillus massiliensis MGYG HGUT 01470, version 2.01: 13 reactions and 18 genes.

reaction | equation | compartment | EC | gene rule | PMID
Acetyl Coenzyme A C-Acetyltransferase | 2 Acetyl-CoA ⇌ Acetoacetyl-CoA + CoA | cytosol | 2.3.1.9 | Virgibacillus_massiliensis_MGYG_HGUT_01470__.RAST.CDS.543 or (Virgibacillus_massiliensis_MGYG_HGUT_01470__.RAST.CDS.1382 or Virgibacillus_massiliensis_MGYG_HGUT_01470__.RAST.CDS.1443 or Virgibacillus_massiliensis_MGYG_HGUT_01470__.RAST.CDS.1968 or Virgibacillus_massiliensis_MGYG_HGUT_01470__.RAST.CDS.760 or Virgibacillus_massiliensis_MGYG_HGUT_01470__.RAST.CDS.4451) or (Virgibacillus_massiliensis_MGYG_HGUT_01470__.RAST.CDS.1443 or Virgibacillus_massiliensis_MGYG_HGUT_01470__.RAST.CDS.1968 or Virgibacillus_massiliensis_MGYG_HGUT_01470__.RAST.CDS.1382 or Virgibacillus_massiliensis_MGYG_HGUT_01470__.RAST.CDS.4451 or Virgibacillus_massiliensis_MGYG_HGUT_01470__.RAST.CDS.760) | -
anthranilate synthase | chorismate + L-glutamine → anthranilate + L-glutamate + H+ + Pyruvate | cytosol | 4.1.3.27 | Virgibacillus_massiliensis_MGYG_HGUT_01470__.RAST.CDS.3393 and Virgibacillus_massiliensis_MGYG_HGUT_01470__.RAST.CDS.3392 | -
anthranilate phosphoribosyltransferase | anthranilate + 5-Phospho-alpha-D-ribose 1-diphosphate → Diphosphate + N-(5-Phospho-D-ribosyl)anthranilate | cytosol | 2.4.2.18 | Virgibacillus_massiliensis_MGYG_HGUT_01470__.RAST.CDS.3394 | -
phosphoribosylanthranilate isomerase | N-(5-Phospho-D-ribosyl)anthranilate ⇌ 1-(2-Carboxyphenylamino)-1-deoxy-D-ribulose 5-phosphate | cytosol | 5.3.1.24 | Virgibacillus_massiliensis_MGYG_HGUT_01470__.RAST.CDS.3396 | -
indole-3-glycerol-phosphate synthase | 1-(2-Carboxyphenylamino)-1-deoxy-D-ribulose 5-phosphate + H+ → C-(3-Indolyl)-glycerol 3-phosphate + CO2 + H2O | cytosol | 4.1.1.48 | Virgibacillus_massiliensis_MGYG_HGUT_01470__.RAST.CDS.3395 | -
tryptophan synthase (indoleglycerol phosphate) | C-(3-Indolyl)-glycerol 3-phosphate + L-serine → Glyceraldehyde 3-phosphate + H2O + L-tryptophan | cytosol | 4.2.1.20 | Virgibacillus_massiliensis_MGYG_HGUT_01470__.RAST.CDS.3398 and Virgibacillus_massiliensis_MGYG_HGUT_01470__.RAST.CDS.3397 | -
(1S,2R)-1-C-(indol-3-yl)glycerol 3-phosphate | C-(3-Indolyl)-glycerol 3-phosphate ⇌ Glyceraldehyde 3-phosphate + Indole | cytosol | 4.2.1.20 | Virgibacillus_massiliensis_MGYG_HGUT_01470__.RAST.CDS.3398 and Virgibacillus_massiliensis_MGYG_HGUT_01470__.RAST.CDS.3397 | -
tryptophan synthase (indole) | Indole + L-serine → H2O + L-tryptophan | cytosol | 4.2.1.122, 4.2.1.20 | Virgibacillus_massiliensis_MGYG_HGUT_01470__.RAST.CDS.3398 and Virgibacillus_massiliensis_MGYG_HGUT_01470__.RAST.CDS.3397 | -
Tryptophan 2-monooxygenase | O2 + L-tryptophan → CO2 + H2O + Indole-3-acetamide | cytosol | 1.13.12.3 | Virgibacillus_massiliensis_MGYG_HGUT_01470__.RAST.CDS.2945 | -
L-Tryptophan:Oxygen 2, 3-Oxidoreductase (Decyclizing) | O2 + L-tryptophan → N-formyl-L-kynurenine | cytosol | 1.13.11.11, 1.13.11.52 | Virgibacillus_massiliensis_MGYG_HGUT_01470__.RAST.CDS.4418 | -
N-Formyl-L-Kynurenine Amidohydrolase | N-formyl-L-kynurenine + H2O → L-kynurenine + Formate + H+ | cytosol | 3.5.1.9 | Virgibacillus_massiliensis_MGYG_HGUT_01470__.RAST.CDS.4419 or Virgibacillus_massiliensis_MGYG_HGUT_01470__.RAST.CDS.2866 | -
anthranilate synthase 2 | chorismate + Ammonium → anthranilate + H2O + H+ + Pyruvate | cytosol | 4.1.3.27 | Virgibacillus_massiliensis_MGYG_HGUT_01470__.RAST.CDS.3392 and Virgibacillus_massiliensis_MGYG_HGUT_01470__.RAST.CDS.3393 | -
3-Hydroxy-L-Kynurenine Hydrolase | H2O + 3-hydroxy-L-kynurenine → 3-hydroxyanthranilate + L-alanine | cytosol | 3.7.1.3 | Virgibacillus_massiliensis_MGYG_HGUT_01470__.RAST.CDS.4420 | -

Subsystem: Tryptophan metabolism